One subsystem of 10093 (GEMsforTrophicLevels), a genome-scale metabolic model of Mus pahari: 22 reactions and 28 genes.

1. HMR_7128, EC 2.7.7.4
   ATP + H+ + selenate → adenylylselenate + PPi  (cytosol)
   Genes: Papss2 [MGP_PahariEiJ_G0014370] or Papss1 [MGP_PahariEiJ_G0027090]

2. HMR_7129, EC 2.7.1.25
   adenylylselenate + ATP → 3-phosphoadenylylselenate + ADP + H+  (cytosol)
   Genes: Papss2 [MGP_PahariEiJ_G0014370] or Papss1 [MGP_PahariEiJ_G0027090]

3. HMR_7130
   3-phosphoadenylylselenate + NADPH → H+ + NADP+ + PAP + selenite  (cytosol)

4. HMR_7131, EC 1.8.1.9
   4 H+ + 3 NADPH + selenite ⇌ 3 H2O + 3 NADP+ + selenide  (cytosol)
   Genes: Txnrd2 [MGP_PahariEiJ_G0016251] or Txnrd3 [MGP_PahariEiJ_G0022378] or MGP_PahariEiJ_G0031418

5. HMR_7132, EC 2.7.9.3
   ATP + H2O + selenide → AMP + Pi + selenophosphate  (cytosol)
   Genes: Sephs1 [MGP_PahariEiJ_G0019205]

6. HMR_7133, EC 4.4.1.16
   alanine + H+ + pyridoxal-phosphate + selenide ⇌ pyridoxine-phosphate + selenocysteine  (cytosol)
   Genes: Scly [MGP_PahariEiJ_G0027654]

7. HMR_7134, EC 4.4.1.1
   H2O + selenocystathionine ⇌ 2-oxobutyrate + H+ + NH3 + selenocysteine  (cytosol)
   Genes: Cth [MGP_PahariEiJ_G0027215]

8. HMR_7137, EC 4.4.1.1
   H2O + selenomethionine ⇌ 2-oxobutyrate + H+ + methaneselenol + NH3  (cytosol)
   Genes: Cth [MGP_PahariEiJ_G0027215]

9. HMR_7140, EC 2.1.1.9
   H+ + SAH + se-methyl-L-selenocysteine ⇌ SAM + selenocysteine  (cytosol)

10. HMR_7135, EC 4.2.1.22
   H2O + selenocystathionine → selenohomocysteine + serine  (cytosol)
   Genes: Cbs [MGP_PahariEiJ_G0023690]

11. HMR_7136, EC 3.3.1.1
   H2O + se-adenosyl-L-selenohomocysteine ⇌ adenosine + selenohomocysteine  (cytosol)
   Genes: MGP_PahariEiJ_G0018756 or Ahcyl2 [MGP_PahariEiJ_G0021937] or Ahcyl1 [MGP_PahariEiJ_G0026954]

12. HMR_7138, EC 1.14.13.8
   H+ + NADPH + O2 + selenomethionine → H2O + NADP+ + selenomethionine-se-oxide  (cytosol)
   Genes: Fmo5 [MGP_PahariEiJ_G0026846] or Fmo4 [MGP_PahariEiJ_G0028013] or Fmo1 [MGP_PahariEiJ_G0028014] or Fmo2 [MGP_PahariEiJ_G0028015] or LOC110322265 [MGP_PahariEiJ_G0028017]
   Evidence: PMID 17173378, 15037206

13. HMR_7139, EC 2.5.1.6
   ATP + H2O + selenomethionine ⇌ Pi + PPi + se-adenosylselenomethionine  (cytosol)
   Genes: Mat2b [MGP_PahariEiJ_G0017347] or Mat2a [MGP_PahariEiJ_G0022240] or Mat1a [MGP_PahariEiJ_G0030158]

14. HMR_7141, EC 4.4.1.16
   H2O + se-methyl-L-selenocysteine → H+ + methaneselenol + NH3 + pyruvate  (cytosol)
   Genes: Scly [MGP_PahariEiJ_G0027654]

15. HMR_7620, EC 6.1.1.10
   ATP + selenomethionine + tRNA(met) → AMP + PPi + selenomethionyl-tRNA(met)  (cytosol)
   Genes: Mars2 [MGP_PahariEiJ_G0027386] or Mars1 [MGP_PahariEiJ_G0031194]

16. HMR_7647, EC 1.4.3.3
   D-alanine + H2O + O2 → H+ + H2O2 + NH3 + pyruvate  (peroxisome)
   Genes: Dao [MGP_PahariEiJ_G0024168]

17. HMR_8640, EC 2.1.1.37
   DNA + se-adenosylselenomethionine → DNA-5-methylcytosine + H+ + se-adenosyl-L-selenohomocysteine  (nucleus)
   Genes: (Dnmt1 [MGP_PahariEiJ_G0014718] and LOC110318038 [MGP_PahariEiJ_G0025934]) or Trdmt1 [MGP_PahariEiJ_G0024644] or Dnmt3a [MGP_PahariEiJ_G0029336] or Dnmt3l [MGP_PahariEiJ_G0030915]

18. HMR_8689, EC 1.4.3.3
   D-arginine + H2O + O2 → 5-guanidino-2-oxopentanoate + H+ + H2O2 + NH3  (peroxisome)
   Genes: Dao [MGP_PahariEiJ_G0024168]

19. HMR_8690, EC 1.4.3.3
   D-ornithine + H2O + O2 → 5-amino-2-oxopentanoic acid + H+ + H2O2 + NH3  (peroxisome)
   Genes: Dao [MGP_PahariEiJ_G0024168]

20. Methionine Synthase, EC 2.1.1.13
   5-methyl-THF + selenohomocysteine → H+ + THF + selenomethionine  (nucleus)

21. Methionine Synthase, EC 2.1.1.13
   5-methyl-THF + selenohomocysteine → H+ + selenomethionine + THF  (endoplasmic reticulum)

22. Flavin-Containing Monooxygenase, EC 1.14.13.8
   H+ + NADPH + O2 + selenomethionine → H2O + NADP+ + selenomethionine-se-oxide  (endoplasmic reticulum)
   Genes: Fmo5 [MGP_PahariEiJ_G0026846] or Fmo4 [MGP_PahariEiJ_G0028013] or Fmo1 [MGP_PahariEiJ_G0028014] or Fmo2 [MGP_PahariEiJ_G0028015] or LOC110322265 [MGP_PahariEiJ_G0028017]

Genes: Papss2, Papss1, Txnrd2, Txnrd3, MGP_PahariEiJ_G0031418, Sephs1, Scly, Cth, Cbs, MGP_PahariEiJ_G0018756, Ahcyl2, Ahcyl1, Fmo5, Fmo4, Fmo1, Fmo2, LOC110322265, Mat2b, Mat2a, Mat1a, Mars2, Mars1, Dao, Dnmt1, LOC110318038, Trdmt1, Dnmt3a, Dnmt3l

Subsystem: Metabolism of other amino acids